# Natural killer cell mediated cytotoxicity - Lynx rufus (bobcat)
KEGG pathway lruf04650
Organism: Lynx rufus (bobcat) (Eukaryotes > Animals > Mammals > Carnivora)
Projected from a reference pathway through KEGG orthologs, so not all of it need apply to this organism.
Class: Organismal Systems > Immune system

Interactions and regulation (reference wiring, genes placed by orthology)
The complex of KLRD1 + 124501624 [KLRC1] group (124501624 [KLRC1], 124501626 [KLRC1], 124501853 [KLRC1], 124502031 [KLRC1], 124502055 [KLRC1], 124502210 [KLRC1], 124502405 [KLRC1], 124502494 [KLRC1], 124502522 [KLRC1], 124502553 [KLRC1], 124502575 [KLRC1]) activates PTPN6 and PTPN11/124514429 [PTPN11].
PTPN11/124514429 [PTPN11] inhibits VAV3/VAV2/VAV1, LCP2 and LAT/LAT2 by dephosphorylation.
LCP2 activates GRB2.
GRB2 activates SOS1/SOS2.
SOS1/SOS2 activates HRAS/KRAS/NRAS.
HRAS/KRAS/NRAS activates BRAF/RAF1/ARAF.
BRAF/RAF1/ARAF activates MAP2K1/MAP2K2 by phosphorylation.
MAP2K1/MAP2K2 activates MAPK3/MAPK1 by phosphorylation.
MAPK3/MAPK1 acts indirectly on TNF, CSF2 and IFNG.
IFNG activates IFNGR1/IFNGR2 and IFNAR1 group (IFNAR1, IFNAR2, IFNGR1, IFNGR2).
IFNGR1/IFNGR2 acts indirectly on FAS.
IFNAR1 group acts indirectly on TNFSF10.
TNFSF10 activates 124505594 [TNFRSF10A_B].
VAV3/VAV2/VAV1 activates RAC1/RAC2/RAC3.
RAC1/RAC2/RAC3 activates PAK1.
PAK1 activates MAP2K1/MAP2K2 by phosphorylation.
LAT/LAT2 activates GRB2.
PTPN6 inhibits VAV3/VAV2/VAV1, LCP2 and LAT/LAT2 by dephosphorylation.
ICAM1/ICAM2 activates the complex of ITGAL + ITGB2.
ICAM1/ICAM2 activates the complex of ITGB2 + ITGAL.
The complex of ITGB2 + ITGAL activates PTK2B and VAV3/VAV2/VAV1.
PTK2B activates RAC1/RAC2/RAC3.
LCK activates TYROBP by phosphorylation.
TYROBP activates 124503321 [ZAP70] and SYK.
TYROBP binds KLRD1 and NCR2.
SYK activates PIK3CD group (PIK3CD, PIK3CB, PIK3CA, PIK3R3, PIK3R1, PIK3R2) and SHC1 group (SHC1, SHC2, SHC3, SHC4).
SYK activates LCP2, LAT/LAT2 and LAT by phosphorylation.
SHC1 group activates GRB2.
PIK3CD group activates RAC1/RAC2/RAC3.
LAT activates GRB2 and PLCG1/PLCG2.
124503321 [ZAP70] activates PIK3CD group and SHC1 group.
124503321 [ZAP70] activates LCP2, LAT/LAT2 and LAT by phosphorylation.
SH3BP2 binds VAV3/VAV2/VAV1 and PLCG1/PLCG2.
PLCG1/PLCG2 activates VAV3/VAV2/VAV1.
FYN activates TYROBP, FCER1G and CD247 by phosphorylation.
CD247 activates 124503321 [ZAP70] and SYK.
CD247 binds NCR1, 124509902 [FCGR3] and NCR3.
FCER1G activates 124503321 [ZAP70] and SYK.
FCER1G binds NCR1, 124509902 [FCGR3] and NCR3.
124528565 [ULBP] activates KLRK1.
CD48 activates CD244.
CD244 activates SH2D1B, SH2D1A and LAT.
SH2D1A activates FYN.
FYN activates CD244 by phosphorylation.
HCST activates PLCG1/PLCG2, PIK3CD group and GRB2.
HCST binds KLRK1.
PPP3CB group (PPP3CB, PPP3CA, PPP3CC, PPP3R2, PPP3R1) activates NFATC2/NFATC1 by dephosphorylation.
NFATC2/NFATC1 acts indirectly on TNF and CSF2.
IFNG group (IFNG, 124524295 [IFNA], 124525665 [IFNA], 124525682 [IFNA], 124525697 [IFNA], 124525706 [IFNA], 124525727 [IFNA], 124525672 [IFNB]) activates IFNAR1 group.
FASLG activates FAS.
124508204 [GZMB]/124508205 [GZMB] activates CASP3 and BID.

Genes
PIK3CD (124514827): phosphatidylinositol-4,5-bisphosphate 3-kinase catalytic subunit alpha/beta/delta [K00922; EC 2.7.1.153]
PIK3CB (124525968): phosphatidylinositol-4,5-bisphosphate 3-kinase catalytic subunit alpha/beta/delta [K00922; EC 2.7.1.153]
PIK3CA (124527077): phosphatidylinositol-4,5-bisphosphate 3-kinase catalytic subunit alpha/beta/delta [K00922; EC 2.7.1.153]
PLCG1 (124503060): phosphatidylinositol phospholipase C, gamma-1 [K01116; EC 3.1.4.11]
124508204: granzyme B [K01353; EC 3.4.21.79]
124508205: granzyme B [K01353; EC 3.4.21.79]
CASP3 (124520277): caspase 3 [K02187; EC 3.4.22.56]
PIK3R3 (124514527): phosphoinositide-3-kinase regulatory subunit alpha/beta/delta [K02649]
PIK3R1 (124517840): phosphoinositide-3-kinase regulatory subunit alpha/beta/delta [K02649]
PIK3R2 (124523730): phosphoinositide-3-kinase regulatory subunit alpha/beta/delta [K02649]
PRKCA (124513500): protein kinase C alpha type isoform X1 [K02677; EC 2.7.11.13]
HRAS (124527565): GTPase HRas [K02833]
SOS1 (124504040): son of sevenless [K03099]
SOS2 (124512209): son of sevenless [K03099]
TNF (124528979): tumor necrosis factor superfamily, member 2 [K03156]
PPP3CB (124506908): serine/threonine-protein phosphatase 2B catalytic subunit [K04348; EC 3.1.3.16]
PPP3CA (124519949): serine/threonine-protein phosphatase 2B catalytic subunit [K04348; EC 3.1.3.16]
PPP3CC (124521006): serine/threonine-protein phosphatase 2B catalytic subunit [K04348; EC 3.1.3.16]
GRB2 (124513422): growth factor receptor-bound protein 2 [K04364]
BRAF (124524722): serine/threonine-protein kinase B-raf isoform X1 [K04365; EC 2.7.11.1]
RAF1 (124523760): RAF proto-oncogene serine/threonine-protein kinase isoform X1 [K04366; EC 2.7.11.1]
MAP2K1 (124508471): dual specificity mitogen-activated protein kinase kinase 1 [K04368; EC 2.7.12.2]
MAP2K2 (124524782): dual specificity mitogen-activated protein kinase kinase 2 isoform X1 [K04369; EC 2.7.12.2]
MAPK3 (124517731): mitogen-activated protein kinase 3 isoform X1 [K04371; EC 2.7.11.24]
MAPK1 (124519861): mitogen-activated protein kinase 1 [K04371; EC 2.7.11.24]
FASLG (124510216): tumor necrosis factor ligand superfamily member 6 [K04389]
FAS (124518681): tumor necrosis factor receptor superfamily member 6 [K04390]
RAC1 (124519305): Ras-related C3 botulinum toxin substrate 1 [K04392]
PAK1 (124504646): serine/threonine-protein kinase PAK 1 [K04409; EC 2.7.11.1]
NFATC1 (124516980): nuclear factor of activated T-cells, cytoplasmic 1 [K04446]
IFNG (124502020): interferon gamma [K04687]
TNFSF10 (124526454): tumor necrosis factor ligand superfamily member 10 [K04721]
124505594: tumor necrosis factor receptor superfamily member 10A/B [K04722]
BID (124501306): BH3 interacting domain death agonist [K04726]
IFNAR1 (124527044): interferon receptor 1 [K05130]
IFNAR2 (124525951): interferon receptor 2 [K05131]
IFNGR1 (124527922): interferon gamma receptor 1 [K05132]
IFNGR2 (124526582): interferon gamma receptor 2 [K05133]
124524295: interferon alpha [K05414]
124525665: interferon alpha [K05414]
124525682: interferon alpha [K05414]
124525697: interferon alpha [K05414]
124525706: interferon alpha [K05414]
124525727: interferon alpha [K05414]
124525672: interferon beta [K05415]
CSF2 (124523436): granulocyte-macrophage colony-stimulating factor [K05427]
PTPN6 (124501085): tyrosine-protein phosphatase non-receptor type 6 [K05697; EC 3.1.3.48]
FYN (124528746): tyrosine-protein kinase Fyn isoform X1 [K05703; EC 2.7.10.2]
ITGAL (124517784): integrin alpha L [K05718]
VAV3 (124516558): guanine nucleotide exchange factor VAV [K05730]
VAV2 (124522388): guanine nucleotide exchange factor VAV [K05730]
VAV1 (124524673): guanine nucleotide exchange factor VAV [K05730]
SYK (124527767): tyrosine-protein kinase SYK isoform X1 [K05855; EC 2.7.10.2]
LCK (124515043): tyrosine-protein kinase Lck [K05856; EC 2.7.10.2]
PLCG2 (124511524): phosphatidylinositol phospholipase C, gamma-2 [K05859; EC 3.1.4.11]
PTK2B (124520193): protein-tyrosine kinase 2-beta isoform X1 [K05871; EC 2.7.10.2]
PPP3R2 (124502506): serine/threonine-protein phosphatase 2B regulatory subunit [K06268]
PPP3R1 (124504103): serine/threonine-protein phosphatase 2B regulatory subunit [K06268]
SHC1 (124521760): SHC-transforming protein 1 [K06279]
CD247 (124510255): CD3Z antigen, zeta polypeptide [K06453]
124509902: low affinity immunoglobulin gamma Fc receptor III [K06463]
ITGB2 (124526693): integrin beta 2 [K06464]
CD48 (124521738): CD48 antigen [K06479]
ICAM1 (124524796): intercellular adhesion molecule 1-like [K06490]
KLRD1 (124502442): natural killer cells antigen CD94-like [K06516]
ICAM2 (124513532): LOW QUALITY PROTEIN: intercellular adhesion molecule 2-like [K06523]
124501624: NKG2-A/NKG2-B type II integral membrane protein-like [K06541]
124501626: NKG2-A/NKG2-B type II integral membrane protein-like [K06541]
124501853: NKG2-F type II integral membrane protein-like [K06541]
124502031: NKG2-F type II integral membrane protein-like [K06541]
124502055: NKG2-A/NKG2-B type II integral membrane protein-like [K06541]
124502210: NKG2-A/NKG2-B type II integral membrane protein-like [K06541]
124502405: NKG2-A/NKG2-B type II integral membrane protein-like [K06541]
124502494: NKG2-A/NKG2-B type II integral membrane protein-like [K06541]
124502522: NKG2-A/NKG2-B type II integral membrane protein-like [K06541]
124502553: NKG2-A/NKG2-B type II integral membrane protein-like [K06541]
124502575: NKG2-A/NKG2-B type II integral membrane protein-like [K06541]
CD244 (124521700): natural killer cell receptor 2B4 [K06582]
KLRK1 (124502493): NKG2-D type II integral membrane protein-like isoform X1 [K06728]
NCR1 (124527715): natural cytotoxicity triggering receptor 1 [K06741]
NCR2 (124529175): natural cytotoxicity triggering receptor 2 [K06742]
NCR3 (124528176): natural cytotoxicity triggering receptor 3 [K06743]
124514429: tyrosine-protein phosphatase non-receptor type 11 [K07293; EC 3.1.3.48]
PTPN11 (124518188): tyrosine-protein phosphatase non-receptor type 11 [K07293; EC 3.1.3.48]
124503321: tyrosine-protein kinase ZAP-70 [K07360; EC 2.7.10.2]
LCP2 (124520373): lymphocyte cytosolic protein 2 [K07361]
LAT (124517716): linker for activation of T cells family member 1 [K07362]
PRF1 (124506872): perforin 1 [K07818]
KRAS (124502703): GTPase KRas [K07827]
NRAS (124516245): GTPase NRas [K07828]
RAC2 (124501030): Ras-related C3 botulinum toxin substrate 2 [K07860]
RAC3 (124522479): Ras-related C3 botulinum toxin substrate 3 [K07861]
FCER1G (124521734): high affinity immunoglobulin epsilon receptor subunit gamma [K07983]
SH3BP2 (124522606): SH3 domain-binding protein 2 isoform X1 [K07984]
124528565: UL16-binding protein 1-like [K07986]
HCST (124511810): hematopoietic cell signal transducer [K07988]
SH2D1B (124509912): SH2 domain-containing protein 1B-like [K07989]
SH2D1A (124513915): SH2 domain-containing protein 1A [K07990]
TYROBP (124511206): TYRO protein tyrosine kinase binding protein [K07992]
ARAF (124509491): serine/threonine-protein kinase A-Raf [K08845; EC 2.7.11.1]
NFATC2 (124502945): nuclear factor of activated T-cells, cytoplasmic 2 [K17332]
SHC2 (124527699): SHC-transforming protein 2 [K17447]
SHC3 (124524856): SHC-transforming protein 3 [K17448]
SHC4 (124508608): SHC-transforming protein 4 [K17449]
PRKCB (124517730): protein kinase C beta type isoform X1 [K19662; EC 2.7.11.13]
PRKCG (124527789): protein kinase C gamma type [K19663; EC 2.7.11.13]
LAT2 (124519119): linker for activation of T-cells family member 2 [K26356]
